Lipopolysaccharide biosynthesis in Photobacterium phosphoreum
Subsystem of Photobacterium_phosphoreum_S48_bc43_testmultiplegenomes (TheMEMOLab/SalmonMicrobialGenomeAtlas_SMGA), a genome-scale metabolic model of Photobacterium phosphoreum. It holds 21 reactions and 25 genes.
The model file names no subsystems; reactions are grouped by the subsystem or pathway that their identifiers have in BiGG, VMH, KEGG or MetaCyc, so a group may be only a fragment of its pathway.

1. phosphoenolpyruvate D arabinose 5 phosphate C 1 carboxyvinyltransferase phosphate hydrolysing 2 carboxy 2 oxoethyl forming, EC 2.5.1.55, 4.1.2.16
   H2O + Phosphoenolpyruvate + D-Arabinose 5-phosphate => Phosphate + 3-Deoxy-D-manno-octulosonate 8-phosphate  (cytosol)
   Genes: Photobacterium_phosphoreum_S48_bc43__testmultiplegenomes.RAST.CDS.2792 or Photobacterium_phosphoreum_S48_bc43__testmultiplegenomes.RAST.CDS.2683

2. 3 Deoxy D manno octulosonate 8 phosphate 8 phosphohydrolase, EC 3.1.3.45
   H2O + 3-Deoxy-D-manno-octulosonate 8-phosphate => Phosphate + 3-Deoxy-D-manno-2-octulosonate  (cytosol)
   Genes: unknown gene

3. CTP 3 deoxy D manno octulosonate cytidylyltransferase, EC 2.7.7.38
   CTP + 3-Deoxy-D-manno-2-octulosonate => H+ + Diphosphate + CMP-3-deoxy-D-manno-octulosonate  (cytosol)
   Genes: Photobacterium_phosphoreum_S48_bc43__testmultiplegenomes.RAST.CDS.1456

4. CMP 3 deoxy D manno oct 2 ulosonate lipid IVA 3 deoxy D manno oct 2 ulosonate transferase, EC 2.4.99.12
   CMP-3-deoxy-D-manno-octulosonate + 2,3,2'3'-Tetrakis(beta-hydroxymyristoyl)-D-glucosaminyl-1,6-beta-D-glucosamine 1,4'-bisphosphate <=> H+ + CMP + KDO-lipid IV(A)  (cytosol)
   Genes: Photobacterium_phosphoreum_S48_bc43__testmultiplegenomes.RAST.CDS.3396 or Photobacterium_phosphoreum_S48_bc43__testmultiplegenomes.RAST.CDS.3397

5. CMP 3 deoxy D manno oct 2 ulosonate KDO lipid IVA 3 deoxy D manno oct 2 ulosonate transferase, EC 2.4.99.13
   CMP-3-deoxy-D-manno-octulosonate + KDO-lipid IV(A) <=> H+ + CMP + KDO(2)-lipid IV(A)  (cytosol)
   Genes: Photobacterium_phosphoreum_S48_bc43__testmultiplegenomes.RAST.CDS.3397 or Photobacterium_phosphoreum_S48_bc43__testmultiplegenomes.RAST.CDS.3396

6. R05146, EC 2.3.1.-, 2.3.1.241
   KDO(2)-lipid IV(A) + Dodecanoyl-ACP (n-C12:0ACP) => ACP + KDO(2)-lipid IV(A) with laurate  (cytosol)
   Genes: Photobacterium_phosphoreum_S48_bc43__testmultiplegenomes.RAST.CDS.1634 or Photobacterium_phosphoreum_S48_bc43__testmultiplegenomes.RAST.CDS.1636 or Photobacterium_phosphoreum_S48_bc43__testmultiplegenomes.RAST.CDS.1635

7. R05075, EC 2.3.1.-
   Myristoyl-ACP (n-C14:0ACP) + KDO(2)-lipid IV(A) with laurate => ACP + KDO(2)-lipid (A)  (cytosol)
   Genes: Photobacterium_phosphoreum_S48_bc43__testmultiplegenomes.RAST.CDS.3385

8. ATP KDO lipid IVA 3 deoxy alpha D manno oct 2 ulopyranose 4 phosphotransferase, EC 2.7.1.166
   ATP + KDO-lipid IV(A) => H+ + ADP + 4-O-Phospho-alpha-Kdo-(2->6)-lipid IVA  (cytosol)
   Genes: Photobacterium_phosphoreum_S48_bc43__testmultiplegenomes.RAST.CDS.3398

9. D glycero beta D manno heptose 7 phosphate aldose ketose isomerase, EC 5.3.1.28
   Sedoheptulose 7-phosphate <=> D-Glycero-D-manno-heptose 7-phosphate  (cytosol)
   Genes: Photobacterium_phosphoreum_S48_bc43__testmultiplegenomes.RAST.CDS.2853

10. ATP D glycero beta D manno heptose 7 phosphate 1 phosphotransferase, EC 2.7.1.167
   ATP + D-Glycero-D-manno-heptose 7-phosphate => H+ + ADP + D-Glycero-D-manno-heptose 1,7-bisphosphate  (cytosol)
   Genes: Photobacterium_phosphoreum_S48_bc43__testmultiplegenomes.RAST.CDS.573 or Photobacterium_phosphoreum_S48_bc43__testmultiplegenomes.RAST.CDS.573

11. D glycero beta D manno heptose 1 7 bisphosphate 7 phosphohydrolase, EC 3.1.3.82
   H2O + D-Glycero-D-manno-heptose 1,7-bisphosphate => Phosphate + D-Glycero-D-manno-heptose 1-phosphate  (cytosol)
   Genes: Photobacterium_phosphoreum_S48_bc43__testmultiplegenomes.RAST.CDS.2869

12. ATP D glycero beta D manno heptose 1 phosphate adenylyltransferase, EC 2.7.7.70
   ATP + D-Glycero-D-manno-heptose 1-phosphate => Diphosphate + ADP-D-glycero-D-manno-heptose  (cytosol)
   Genes: Photobacterium_phosphoreum_S48_bc43__testmultiplegenomes.RAST.CDS.573 or Photobacterium_phosphoreum_S48_bc43__testmultiplegenomes.RAST.CDS.573

13. ADP D glycero D manno heptose 6 epimerase, EC 5.1.3.20
   ADP-D-glycero-D-manno-heptose => ADP-L-glycero-D-manno-heptose  (cytosol)
   Genes: unknown gene

14. 3 Hydroxytetradecanoly acyl carrier protein UDP N acetyl glucosamine 3 O 3 hydroxytetradecanoyltransferase, EC 2.3.1.129
   H+ + UDP-N-acetyl-D-glucosamine + (R)-3-Hydroxytetradecanoyl-[acyl-carrier protein] => UDP-3-O-(3-hydroxytetradecanoyl)-N-acetylglucosamine + ACP  (cytosol)
   Genes: Photobacterium_phosphoreum_S48_bc43__testmultiplegenomes.RAST.CDS.2886 or (Photobacterium_phosphoreum_S48_bc43__testmultiplegenomes.RAST.CDS.3575 or Photobacterium_phosphoreum_S48_bc43__testmultiplegenomes.RAST.CDS.3574 or Photobacterium_phosphoreum_S48_bc43__testmultiplegenomes.RAST.CDS.2418)

15. UDP 3 O 3R 3 hydroxymyristoyl N acetylglucosamine amidohydrolase, EC 3.5.1.108
   H2O + UDP-3-O-(3-hydroxytetradecanoyl)-N-acetylglucosamine <=> Acetate + UDP-3-O-(3-hydroxytetradecanoyl)-D-glucosamine  (cytosol)
   Genes: Photobacterium_phosphoreum_S48_bc43__testmultiplegenomes.RAST.CDS.3146

16. 3R 3 hydroxymyristoyl acyl carrier protein UDP 3 O 3R 3 hydroxymyristoyl alpha D glucosamine N acetyltransferase, EC 2.3.1.191
   UDP-3-O-(3-hydroxytetradecanoyl)-D-glucosamine + (R)-3-Hydroxytetradecanoyl-[acyl-carrier protein] => UDP-2,3-bis(3-hydroxytetradecanoyl)glucosamine + ACP  (cytosol)
   Genes: Photobacterium_phosphoreum_S48_bc43__testmultiplegenomes.RAST.CDS.2888

17. UDP 2 3 bis3R 3 hydroxymyristoyl alpha D glucosamine 2 3 bis3R 3 hydroxymyristoyl beta D glucosaminyl 1 phosphate phosphohydrolase, EC 3.6.1.54
   H2O + UDP-2,3-bis(3-hydroxytetradecanoyl)glucosamine => 2 H+ + UMP + 2,3-Bis(3-hydroxytetradecanoyl)-beta-D-glucosaminyl 1-phosphate  (cytosol)
   Genes: Photobacterium_phosphoreum_S48_bc43__testmultiplegenomes.RAST.CDS.1257 or Photobacterium_phosphoreum_S48_bc43__testmultiplegenomes.RAST.CDS.1258

18. UDP 2 3 bis3 hydroxytetradecanoylglucosamine 2 3 bis 3 hydroxytetradecanoyl alpha D glucosaminyl 1 phosphate 2 3 bis3 hydroxytetradecanoyl glucosaminyltransferase, EC 2.4.1.182
   UDP-2,3-bis(3-hydroxytetradecanoyl)glucosamine + 2,3-Bis(3-hydroxytetradecanoyl)-beta-D-glucosaminyl 1-phosphate <=> UDP + Lipid A Disaccharide  (cytosol)
   Genes: Photobacterium_phosphoreum_S48_bc43__testmultiplegenomes.RAST.CDS.2885

19. ATP 2 3 2 3 tetrakis3 hydroxytetradecanoyl D glucosaminyl beta D 1 6 glucosaminyl alpha phosphate 4 O phosphotransferase, EC 2.7.1.130
   ATP + Lipid A Disaccharide => H+ + ADP + 2,3,2'3'-Tetrakis(beta-hydroxymyristoyl)-D-glucosaminyl-1,6-beta-D-glucosamine 1,4'-bisphosphate  (cytosol)
   Genes: Photobacterium_phosphoreum_S48_bc43__testmultiplegenomes.RAST.CDS.1454 or Photobacterium_phosphoreum_S48_bc43__testmultiplegenomes.RAST.CDS.1453

20. D glycero alpha D manno heptose 7 phosphate aldose ketose isomerase, EC 5.3.1.28
   Sedoheptulose 7-phosphate <=> (5R)-5-[(1R)-1-hydroxy-2-(phosphonatooxy)ethyl]-alpha-D-lyxopyranose  (cytosol)
   Genes: Photobacterium_phosphoreum_S48_bc43__testmultiplegenomes.RAST.CDS.2853

21. GTP D glycero alpha D manno heptose 1 phosphate guanylyltransferase, EC 2.7.7.71
   GTP + 1-O-phosphonato-D-glycero-alpha-D-manno-heptopyranose <=> Diphosphate + GDP-D-alpha-D-heptose  (cytosol)
   Genes: Photobacterium_phosphoreum_S48_bc43__testmultiplegenomes.RAST.CDS.2665